A KEGG organism pathway
Organism: Acetobacterium wieringae (Prokaryotes > Bacteria > Clostridia > Acetobacterium)
Projected from a reference pathway through KEGG orthologs, so not all of it need apply to this organism.
Only part of this genome's gene assignments is listed here.

Genes
- CHL1_001242: ArsA family ATPase [K01551; EC 7.3.2.7, 7.3.-.-]
- CHL1_001244: ArsA family ATPase [K01551; EC 7.3.2.7, 7.3.-.-]
- arsA (CHL1_001693): arsenical pump-driving ATPase [K01551; EC 7.3.2.7, 7.3.-.-]
- ffs (CHL1_003099): signal recognition particle 4.5S RNA [K01983]
- secA (CHL1_000699): preprotein translocase subunit SecA [K03070; EC 7.4.2.8]
- secD (CHL1_002160): preprotein translocase subunit SecD [K03072]
- secE (CHL1_002691): preprotein translocase subunit SecE [K03073]
- secF (CHL1_002159): preprotein translocase subunit SecF [K03074]
- secG (CHL1_001083): preprotein translocase subunit SecG [K03075]
- secY (CHL1_000663): preprotein translocase subunit SecY [K03076]
- lepB (CHL1_002076): signal peptidase I [K03100; EC 3.4.21.89]
- lspA (CHL1_000630): signal peptidase II [K03101; EC 3.4.23.36]
- ffh (CHL1_002082): signal recognition particle protein [K03106; EC 3.6.5.4]
- ftsY (CHL1_002084): fused signal recognition particle receptor [K03110]
- yajC (CHL1_002547): preprotein translocase subunit YajC [K03210]

The pathway described above: Protein export - Acetobacterium wieringae
KEGG pathway awi03060
Class: Genetic Information Processing > Folding, sorting and degradation
